Organism: Zea mays Ky21
Source: MaizeGDB_E2P2_Ky21 E2P2 pathway table (computationally predicted pathway/genome database)

Reaction steps:
1. H2O + α-D-glucopyranose 1-phosphate => phosphate + D-glucopyranose (EC 3.1.3.10; location: periplasm (sensu Gram-negative Bacteria), cytosol)
   no enzyme is linked to this step in the database
2. a ubiquinone [inner membrane (sensu Gram-negative Bacteria)] + D-glucopyranose [out] => a ubiquinol [inner membrane (sensu Gram-negative Bacteria)] + D-glucono-1,5-lactone [out] (EC 1.1.5.2; location: inner membrane (sensu Gram-negative Bacteria))
   enzyme: quinoprotein glucose dehydrogenase (PQQ, quinone), encoded by Zm00031ab055780, Zm00031ab139020, Zm00031ab314120
3. D-glucono-1,5-lactone + H2O => H+ + D-gluconate (EC 3.1.1.17; spontaneous)
   enzyme: gluconolactonase, encoded by Zm00031ab435180
4. D-glucopyranose + ATP => D-glucopyranose 6-phosphate + ADP + H+ (EC 2.7.1.1, 2.7.1.2)
   enzyme: hexokinase, encoded by Zm00031ab079720, Zm00031ab125460, Zm00031ab146530, Zm00031ab159140, Zm00031ab160230, Zm00031ab294590, Zm00031ab296200, Zm00031ab304990, Zm00031ab368040, Zm00031ab377940, Zm00031ab397730, Zm00031ab444670
   follows step 1
5. α-D-glucopyranose 1-phosphate <=> D-glucopyranose 6-phosphate (EC 5.4.2.2)
   enzyme: phosphoglucomutase (alpha-D-glucose-1,6-bisphosphate-dependent), encoded by Zm00031ab038980, Zm00031ab057270, Zm00031ab165690, Zm00031ab225110, Zm00031ab285460, Zm00031ab285520, Zm00031ab285530, Zm00031ab318390, Zm00031ab321330, Zm00031ab321350

Genes (26): Zm00031ab055780, Zm00031ab139020, Zm00031ab314120, Zm00031ab435180, Zm00031ab079720, Zm00031ab125460, Zm00031ab146530, Zm00031ab159140, Zm00031ab160230, Zm00031ab294590, Zm00031ab296200, Zm00031ab304990, Zm00031ab368040, Zm00031ab377940, Zm00031ab397730, Zm00031ab444670, Zm00031ab038980, Zm00031ab057270, Zm00031ab165690, Zm00031ab225110, Zm00031ab285460, Zm00031ab285520, Zm00031ab285530, Zm00031ab318390, Zm00031ab321330, Zm00031ab321350

The pathway described above is: glucose and glucose-1-phosphate degradation

Identifier: GLUCOSE1PMETAB-PWY
Pathway class: Sugar Degradation
Linked pathways: α-D-glucopyranose 1-phosphate -> glycogen degradation I -> D-galactose degradation I (Leloir pathway)
Evidence in the reference record: experimental

Summary (from the reference record of this pathway):
General Background

It is well known that Escherichia coli can use glucose as a sole source of carbon and energy. The D isomer of glucose is widely found in nature and the β-D-glucopyranose anomer is predominant in aqueous solution [Franks87]. Exogenous β-D-glucopyranose enters the cell through outer membrane porins and is then actively transported into the cell via the inner membrane phosphotransferase system (PTS) which transforms it into β-D-glucose 6-phosphate as it crosses the cell membrane. β-D-glucose 6-phosphate is also produced biosynthetically during gluconeogenesis. β-D-glucose 6-phosphate is one of the basic precursor metabolites for biosynthetic pathways. It is also a substrate for the central degradative pathways glycolysis and the pentose phosphate cycle.

Escherichia coli can also grow on exogenously supplied glucose-1-phosphate (minimal medium containing glucose 1-phosphate) as sole carbon source [PMID 1648777]. Endogenous α-D-glucopyranose 1-phosphate is an intermediate in the metabolism of glycogen and D-galactose. It is a building block for the sugar nucleotide UDP-α-D-glucose, which is used in some biosynthetic pathways. Reviewed by Mayer, C. and W. Boos in [ECOSAL] (see below).

About This Pathway

The dashed line connecting D-glucose with β-D-glucopyranose is meant to show that the pathway is possible, but incompletely defined. The anomeric form (α or β) of the D-glucose product of EC 3.1.3.10 is not specified by the EC and it was not found in the literature for the indicated phosphatases. However, if α-D-glucopyranose is produced, it may either spontaneously convert to β-D-glucopyranose, or Escherichia coli aldose-1-epimerase (mutarotase, EC 5.1.3.3) could convert it to β-D-glucopyranose [PMID 7966338] and in [PMID 4711601].

Substrates β-D-glucopyranose and α-D-glucopyranose 1-phosphate may be derived from exogenous sources, or endogenously produced, as indicated by the input pathway links. In general, the ability to utilize sugars and their modes of utilization are strain-dependent in Escherichia coli.

Exogenous β-D-glucopyranose uptake via the PTS curbs the utilization of other exogenous sugars, which is known as the glucose effect. This effect is lost if β-D-glucopyranose becomes limiting. Under these conditions β-D-glucopyranose can also enter the cell without phosphorylation, via outer membrane porins and the Mgl ABC transporter (not shown).

Endogenous β-D-glucopyranose can be produced by pathways for the degradation of glucose-containing disaccharides such as maltose (see pathway glycogen degradation I) α,α-trehalose, α-lactose and melibiose, as shown in the pathway links. In contrast to exogenous β-D-glucopyranose which is phosphorylated by the PTS, endogenous β-D-glucopyranose is phosphorylated by glucokinase before entering central metabolism, as shown in the pathway links (in [PMID 9023215]). More recently, a role for glucokinase and glucose in a complex regulatory mechanism for maltose utilization involving Glk, MalT, Mlc and PtsG has been proposed [PMID 19028900].

It is possible that high levels of β-D-glucopyranose could accumulate inside the cell under certain conditions. It has been shown that the maltose acetyltransferase product of gene maa efficiently acetylates both maltose and β-D-glucopyranose (not shown). Evidence suggests that acetylation could be a detoxification mechanism in which acetylated β-D-glucopyranose diffuses from the cell [PMID 7012137, 1856235].

There is evidence that β-D-glucopyranose can be oxidized to D-glucono-1,5-lactone (glucono-δ-lactone) by inner membrane glucose dehydrogenase. However, the fate of the D-glucono-1,5-lactone remains unclear. It has been reported that membrane vesicles from glucose-grown Escherichia coli oxidized glucose to gluconate in the presence of pyrroloquinoline quinone, a cofactor for glucose dehydrogenase [PMID 3926746]. A gluconolactonase (EC 3.1.1.17) has been partially characterized in Escherichia coli, but its D-gluconate product was not specifically identified [PMID 4625870] and no gene encoding this enzyme has been identified. D-gluconate can be degraded by a glucose utilization pathway that was described early [PMID 14882337], as shown in the pathway link. In addition, more recent work suggested possible excretion of D-gluconate although this compound was not specifically identified [PMID 20215780].

α-D-glucopyranose 1-phosphate is reversibly converted by phosphoglucomutase to α-D-glucose 6-phosphate. α-D-glucopyranose 1-phosphate is used in glycogen biosynthesis (see glycogen biosynthesis I (from ADP-D-Glucose)) and is produced during glycogen degradation (see glycogen degradation I). α-D-glucose 6-phosphate may spontaneously convert to β-D-glucose 6-phosphate in the physiological pH range [PMID 14275652]. In addition, a glucose-6-phosphate 1-epimerase had been identified in Escherichia coli ATCC 9637 that could catalyze this production of β-D-glucose 6-phosphate.

Several phosphatases may catalyze the production of D-glucose (anomeric form unspecified) from α-D-glucopyranose 1-phosphate. The product of gene agp is a periplasmic enzyme that scavenges glucose and allows Escherichia coli to grow with glucose-1-phosphate as sole carbon source [PMID 1648777] and in [PMID 12782623].

Reviewed in Mayer, C. and W. Boos (2005) "Hexose/Pentose and Hexitol/Pentitol Metabolism." EcoSal module 3.4.1 [ECOSAL].
